# Photosynthesis > photophosphorylation > photosystem II > LHC-II complex > component LHCq

Organism: Panicum hallii
Source: MapMan bin assignment (PLAZA 5.0)

Genes assigned to this bin (1):
- Pahal.2G211200

Identifier: 1.1.1.1.5
Parent bin: Photosynthesis > photophosphorylation > photosystem II > LHC-II complex
